Pyrimidine biosynthesis in Halorientalis IM1011

Genome GCF_001989615.1 (Euryarchaeota); 9 of 10 orthologous groups present.

- PyrB, Asparta (COG0540; Hte carbamoyltransferase, catalytic subunit): BV210_RS16205 (WP_077207655.1, 304 aa)
- AllB, Dihydroorotase (COG0044; EC 3.5.2.3): BV210_RS10495 (WP_077206618.1, 475 aa), BV210_RS18670 (WP_077208288.1, 462 aa)
  (S)-dihydroorotate + H2O = N-carbamoyl-L-aspartate + H(+)
- PyrD, Dihydroorotate dehydrogenase (COG0167; EC 1.3.5.2): BV210_RS10140 (WP_216640666.1, 349 aa)
  (S)-dihydroorotate + a quinone = orotate + a quinol
- PyrE, Orotate phosphoribosyltransferase (COG0461; EC 2.4.2.10): BV210_RS08980 (WP_077206324.1, 178 aa)
  orotidine 5'-phosphate + diphosphate = orotate + 5-phospho-alpha-D-ribose 1-diphosphate
- PyrF, Orotidine-5'-phosphate decarboxylase (COG0284; EC 4.1.1.23): BV210_RS13670 (WP_077207186.1, 265 aa)
  orotidine 5'-phosphate + H(+) = UMP + CO2
- Adk, Adenylate kinase (COG0563; EC 2.7.4.3): BV210_RS13095 (WP_077207075.1, 215 aa)
  AMP + ATP = 2 ADP
- PyrH, Uridylate kinase (COG0528; EC 2.7.4.22): BV210_RS11015 (WP_077206716.1, 230 aa)
  UMP + ATP = UDP + ADP
- Ndk, Nucleoside diphosphate kinase (COG0105; EC 2.7.4.6): BV210_RS01280 (WP_077204893.1, 157 aa)
  (1) a ribonucleoside 5'-diphosphate + ATP = a ribonucleoside 5'-triphosphate + ADP. (2) a 2'-deoxyribonucleoside 5'-diphosphate + ATP = a 2'-deoxyribonucleoside 5'-triphosphate + ADP
- PyrG, CTP synthase (UTP-ammonia lyase) (COG0504; EC 6.3.4.2): BV210_RS12715 (WP_077207004.1, 552 aa)
  UTP + L-glutamine + ATP + H2O = CTP + L-glutamate + ADP + phosphate + 2 H(+)
Not found in this genome: PyrC (COG0418)
